# Sod1
Organism: Mus musculus (translated from human by orthology)
Evidence: text mining, prediction, high-throughput screens or automatic expansion of pathway diagrams; not curated as such by hand
Identifier: P08228
Protein name: Superoxide dismutase [Cu-Zn]

Text-mined or predicted regulation:
1. Ahr induces transcription of Sod1 [ExTRI; PMID 20478378]
2. Cebpb (CCAAT/enhancer-binding protein beta) induces transcription of Sod1 [ExTRI, GEREDB, RegNetwork, TRED, DoRothEA confidence D; PMID 9426001]
3. Cebpg (CCAAT/enhancer-binding protein gamma) induces transcription of Sod1 [ExTRI; PMID 8921911]
4. Transcription factors without a cited paper, each regulates transcription of Sod1: Brf2 [ReMap, DoRothEA confidence D]; E2f1, Ets1, Fos, Hnf4a, Tfap2c [PAZAR, DoRothEA confidence D]; Gtf2b [ENCODE-proximal]; Myc, Nfic, Nfkb1 [RegNetwork, TRED, DoRothEA confidence D]